A KEGG organism pathway
Organism: Ictalurus punctatus (channel catfish) (Eukaryotes > Animals > Fishes > Siluriformes)
The steps and any description are KEGG's general ones. This genome's genes are matched to them by orthology.

Reactions:
* Phenylpyruvate <=> L-Phenylalanine. L-Phenylalanine + 2-Oxoglutarate <=> Phenylpyruvate + L-Glutamate (R00694, EC 2.6.1.1, 2.6.1.5). Catalysed by tyrosine aminotransferase: tat (108264225); aspartate aminotransferase, cytoplasmic: got1 (100304844), got1l1 (108265709); aspartate aminotransferase, mitochondrial: got2a (100528312).
* 3-(4-Hydroxyphenyl)pyruvate <=> L-Tyrosine. L-Tyrosine + 2-Oxoglutarate <=> 3-(4-Hydroxyphenyl)pyruvate + L-Glutamate (R00734, EC 2.6.1.1, 2.6.1.5). Catalysed by tyrosine aminotransferase: tat; aspartate aminotransferase, cytoplasmic: got1, got1l1; aspartate aminotransferase, mitochondrial: got2a.
* L-Phenylalanine => Phenylpyruvate. L-Phenylalanine + H2O + Oxygen <=> Phenylpyruvate + Ammonia + Hydrogen peroxide (R00689, EC 1.4.3.2). Catalysed by L-amino-acid oxidase: il4i1 (108277784).
* L-Phenylalanine => L-Tyrosine. Tetrahydrobiopterin + L-Phenylalanine + Oxygen <=> Dihydrobiopterin + L-Tyrosine + H2O (R01795, EC 1.14.16.1). Catalysed by phenylalanine-4-hydroxylase: pah (108279870).
* L-Tyrosine => 3-(4-Hydroxyphenyl)pyruvate. L-Tyrosine + H2O + Oxygen <=> 3-(4-Hydroxyphenyl)pyruvate + Ammonia + Hydrogen peroxide (R00729, EC 1.4.3.2). Catalysed by L-amino-acid oxidase: il4i1.

This pathway is Phenylalanine, tyrosine and tryptophan biosynthesis - Ictalurus punctatus (channel catfish).
KEGG pathway ipu00400
Class: Metabolism > Amino acid metabolism
